One subsystem of AGORA2 Bacteroides uniformis ERR2221261, a genome-scale metabolic model of Bacteroides uniformis ERR2221261, version 2.01: 12 reactions and 12 genes.

- D-ribulose 5-phosphate(2-) => 3,4-dihydroxy-2-butanone 4-phosphate + Formate + H+ in the cytosol. 3,4-Dihydroxy-2-butanone-4-phosphate synthase (EC 4.1.99.12), encoded by (ERR2221261.contigs.RAST.CDS.4223 or ERR2221261.contigs.RAST.CDS.4042) and (ERR2221261.contigs.RAST.CDS.4223 or ERR2221261.contigs.RAST.CDS.4042).
- 4-(1-D-Ribitylamino)-5-aminouracil + 3,4-dihydroxy-2-butanone 4-phosphate => 6,7-Dimethyl-8-(1-D-ribityl)lumazine + 2 H2O + phosphate in the cytosol. riboflavin synthase (EC 2.5.1.9), encoded by ERR2221261.contigs.RAST.CDS.906.
- 2 6,7-Dimethyl-8-(1-D-ribityl)lumazine => 4-(1-D-Ribitylamino)-5-aminouracil + Riboflavin in the cytosol. riboflavin synthase (EC 2.5.1.9), encoded by ERR2221261.contigs.RAST.CDS.2146.
- ATP + Riboflavin => ADP + FMN + H+ in the cytosol. Riboflavin Kinase (EC 2.7.1.26), encoded by ERR2221261.contigs.RAST.CDS.3923 and ERR2221261.contigs.RAST.CDS.3923.
- ATP + FMN + H+ => FAD + Diphosphate in the cytosol. FMN Adenylyltransferase (EC 2.7.7.2), encoded by ERR2221261.contigs.RAST.CDS.3923 and ERR2221261.contigs.RAST.CDS.3923.
- 4 Fe2+ + 4 H+ + O2 => 4 Fe3+ + 2 H2O in the cytosol. Ferroxidase (EC 1.16.3.1), encoded by ERR2221261.contigs.RAST.CDS.3595.
- GTP + 3 H2O => 2,5-Diamino-6-hydroxy-4-(5-phosphoribosylamino)-pyrimidine + Formate + 2 H+ + Diphosphate in the cytosol. GTP cyclohydrolase II (EC 3.5.4.25), encoded by ERR2221261.contigs.RAST.CDS.4223 or ERR2221261.contigs.RAST.CDS.4042.
- 2,5-Diamino-6-hydroxy-4-(5-phosphoribosylamino)-pyrimidine + H2O + H+ => 5-Amino-6-(5-phosphoribosylamino)uracil + Ammonium in the cytosol. diaminohydroxyphosphoribosylaminopyrimidine deaminase (EC 3.5.4.26), encoded by ERR2221261.contigs.RAST.CDS.4125 and ERR2221261.contigs.RAST.CDS.4125.
- 5-Amino-6-(5-phosphoribosylamino)uracil + H+ + NADPH => 5-Amino-6-(5-phosphoribitylamino)uracil + NADP+ in the cytosol. 5-amino-6-(5-phosphoribosylamino)uracil reductase (EC 1.1.1.193), encoded by ERR2221261.contigs.RAST.CDS.4125.
- 5-Amino-6-(5-phosphoribitylamino)uracil + H2O => 4-(1-D-Ribitylamino)-5-aminouracil + phosphate in the cytosol. pyrimidine phosphatase (EC 3.1.3.-), no gene assigned.
- ATP + GTP => AMP + Guanosine 3-diphosphate 5-triphosphate + H+ in the cytosol. GTP diphosphokinase (EC 2.7.6.5), encoded by ERR2221261.contigs.RAST.CDS.1573 or ERR2221261.contigs.RAST.CDS.425.
- H2O + NMN => phosphate + N-Ribosylnicotinamide in the cytosol. 5-Nucleotidase (dTMP) (EC 3.1.3.35, 3.1.3.5, 3.1.3.89), encoded by ERR2221261.contigs.RAST.CDS.4171 or ERR2221261.contigs.RAST.CDS.4170 or ERR2221261.contigs.RAST.CDS.1657.

Subsystem: Vitamin B2 metabolism